# Ribosome - Bifidobacterium fermentum
KEGG pathway bfk03010
Organism: Bifidobacterium fermentum (Prokaryotes > Bacteria > Actinomycetota > Bifidobacterium)
Genes are placed on KEGG's reference pathway by orthology. The organism may not use every step.
Class: Genetic Information Processing > Translation

Genes
- rpsA (QN062_01550): (GenBank) 30S ribosomal protein S1 [K02945]
- rpsB (QN062_01745): (GenBank) 30S ribosomal protein S2 [K02967]
- rpsC (QN062_08215): (GenBank) 30S ribosomal protein S3 [K02982]
- rpsD (QN062_02450): (GenBank) 30S ribosomal protein S4 [K02986]
- rpsE (QN062_08270): (GenBank) 30S ribosomal protein S5 [K02988]
- rpsF (QN062_05260): (GenBank) 30S ribosomal protein S6 [K02990]
- rpsG (QN062_00095): (GenBank) 30S ribosomal protein S7 [K02992]
- rpsH (QN062_08255): (GenBank) 30S ribosomal protein S8 [K02994]
- rpsI (QN062_03690): (GenBank) 30S ribosomal protein S9 [K02996]
- rpsJ (QN062_08180): (GenBank) 30S ribosomal protein S10 [K02946]
- rpsK (QN062_08315): (GenBank) 30S ribosomal protein S11 [K02948]
- rpsL (QN062_00090): (GenBank) 30S ribosomal protein S12 [K02950]
- rpsM (QN062_08310): (GenBank) 30S ribosomal protein S13 [K02952]
- rpsN (QN062_04725): (GenBank) 30S ribosomal protein S14 [K02954]
- QN062_08250: type Z 30S ribosomal protein S14 [K02954]
- rpsO (QN062_05010): (GenBank) 30S ribosomal protein S15 [K02956]
- rpsP (QN062_07800): (GenBank) 30S ribosomal protein S16 [K02959]
- rpsQ (QN062_08230): (GenBank) 30S ribosomal protein S17 [K02961]
- rpsR (QN062_05250): (GenBank) 30S ribosomal protein S18 [K02963]
- rpsS (QN062_08205): (GenBank) 30S ribosomal protein S19 [K02965]
- rpsT (QN062_00325): (GenBank) 30S ribosomal protein S20 [K02968]
- rplA (QN062_04265): (GenBank) 50S ribosomal protein L1 [K02863]
- rplB (QN062_08200): (GenBank) 50S ribosomal protein L2 [K02886]
- rplC (QN062_08185): (GenBank) 50S ribosomal protein L3 [K02906]
- rplD (QN062_08190): (GenBank) 50S ribosomal protein L4 [K02926]
- rplE (QN062_08245): (GenBank) 50S ribosomal protein L5 [K02931]
- rplF (QN062_08260): (GenBank) 50S ribosomal protein L6 [K02933]
- rplI (QN062_05245): (GenBank) 50S ribosomal protein L9 [K02939]
- rplJ (QN062_03875): (GenBank) 50S ribosomal protein L10 [K02864]
- rplK (QN062_04270): (GenBank) 50S ribosomal protein L11 [K02867]
- rplL (QN062_03870): (GenBank) 50S ribosomal protein L7/L12 [K02935]
- rplM (QN062_03695): (GenBank) 50S ribosomal protein L13 [K02871]
- rplN (QN062_08235): (GenBank) 50S ribosomal protein L14 [K02874]
- rplO (QN062_08280): (GenBank) 50S ribosomal protein L15 [K02876]
- rplP (QN062_08220): (GenBank) 50S ribosomal protein L16 [K02878]
- rplQ (QN062_08325): (GenBank) 50S ribosomal protein L17 [K02879]
- rplR (QN062_08265): (GenBank) 50S ribosomal protein L18 [K02881]
- rplS (QN062_08060): (GenBank) 50S ribosomal protein L19 [K02884]
- rplT (QN062_01020): (GenBank) 50S ribosomal protein L20 [K02887]
- rplU (QN062_04310): (GenBank) 50S ribosomal protein L21 [K02888]
- rplV (QN062_08210): (GenBank) 50S ribosomal protein L22 [K02890]
- rplW (QN062_08195): (GenBank) 50S ribosomal protein L23 [K02892]
- rplX (QN062_08240): (GenBank) 50S ribosomal protein L24 [K02895]
- QN062_02285: 50S ribosomal protein L25/general stress protein Ctc [K02897]
- rpmA (QN062_04305): (GenBank) 50S ribosomal protein L27 [K02899]
- rpmB (QN062_04735): (GenBank) 50S ribosomal protein L28 [K02902]
- rpmB (QN062_04945): (GenBank) 50S ribosomal protein L28 [K02902]
- rpmC (QN062_08225): (GenBank) 50S ribosomal protein L29 [K02904]
- rpmD (QN062_08275): (GenBank) 50S ribosomal protein L30 [K02907]
- QN062_04720: type B 50S ribosomal protein L31 [K02909]
- rpmE (QN062_09335): (GenBank) 50S ribosomal protein L31 [K02909]
- rpmF (QN062_04710): (GenBank) 50S ribosomal protein L32 [K02911]
- rpmF (QN062_07930): (GenBank) 50S ribosomal protein L32 [K02911]
- rpmG (QN062_03760): (GenBank) 50S ribosomal protein L33 [K02913]
- rpmG (QN062_04730): (GenBank) 50S ribosomal protein L33 [K02913]
- rpmH (QN062_06390): (GenBank) 50S ribosomal protein L34 [K02914]
- rpmI (QN062_01015): (GenBank) 50S ribosomal protein L35 [K02916]
- ykgO (QN062_04715): (GenBank) type B 50S ribosomal protein L36 [K02919]
- rpmJ (QN062_08305): (GenBank) 50S ribosomal protein L36 [K02919]
